Organism: Malus domestica
Source: MapMan bin assignment (PLAZA 5.0)

Membrane factor (4):
MD12G1037800, MD13G1240300, MD14G1036800, MD16G1247000

ECHIDNA-YIP complex (6):
MD01G1039100, MD04G1206000, MD12G1220100, MD13G1256000, MD13G1256300, MD15G1312600

MapMan bin: Vesicle trafficking > exocytic trafficking > secretory vesicle trafficking
Identifier: 22.5.3
Parent bin: Vesicle trafficking > exocytic trafficking
Child terms with annotated genes: Vesicle trafficking > exocytic trafficking > secretory vesicle trafficking > membrane trafficking factor (GFS9) (4); Vesicle trafficking > exocytic trafficking > secretory vesicle trafficking > ECHIDNA-YIP trafficking complex (6)
